# Nitrotoluene degradation - Streptomyces poriferorum
KEGG pathway spof00633
Organism: Streptomyces poriferorum (Prokaryotes > Bacteria > Actinomycetota > Streptomyces)
Derived from the reference map by orthology, which does not show that the pathway is active here.
Class: Metabolism > Xenobiotics biodegradation and metabolism

Reactions
  Trinitrotoluene => 4-Hydroxylamino-2,6-dinitrotoluene. Trinitrotoluene + 2 NADPH + 2 H+ <=> 4-Hydroxylamino-2,6-dinitrotoluene + 2 NADP+ + H2O (R08014, EC 1.-.-.-). Catalysed by N-ethylmaleimide reductase: P8A21_00920, P8A21_08770.
  Trinitrotoluene => 4-Hydroxylamino-2,6-dinitrotoluene. Trinitrotoluene + 2 NADH + 2 H+ <=> 4-Hydroxylamino-2,6-dinitrotoluene + 2 NAD+ + H2O (R08017, EC 1.-.-.-). Catalysed by N-ethylmaleimide reductase: P8A21_00920, P8A21_08770.
  Trinitrotoluene => 2-Hydroxylamino-4,6-dinitrotoluene. Trinitrotoluene + 2 NADH + 2 H+ <=> 2-Hydroxylamino-4,6-dinitrotoluene + 2 NAD+ + H2O (R08042, EC 1.-.-.-). Catalysed by N-ethylmaleimide reductase: P8A21_00920, P8A21_08770.
